Oxidoreductases: acting on paired donors, with incorporation or reduction of molecular oxygen. The oxygen incorporated need not be derived from O2 (EC 1.14) in the metabolic network rhea_CAUVC of Caulobacter vibrioides (strain ATCC 19089 / CIP 103742 / CB 15) (Caulobacter crescentus)

- pyrimidine monooxygenase: FMNH2 + NADH + uracil + O2 <=> FMN + NAD(+) + H(+) + (Z)-3-ureidoacrylate + H2O [generic compartment 1]. Genes: CC_2798. EC 1.14.99.46
- pyrimidine monooxygenase: FMNH2 + NADH + thymine + O2 <=> FMN + NAD(+) + H(+) + (Z)-2-methylureidoacrylate + H2O [generic compartment 1]. Genes: CC_2798. EC 1.14.99.46
- phenylalanine 4-monooxygenase: (6R)-L-erythro-5,6,7,8-tetrahydrobiopterin + O2 + L-phenylalanine <=> L-tyrosine + (4aS,6R)-4a-hydroxy-L-erythro-5,6,7,8-tetrahydrobiopterin [generic compartment 1]. Genes: CC_1612. EC 1.14.16.1
- DNA oxidative demethylase: a methylated nucleobase within DNA + 2-oxoglutarate + O2 <=> a nucleobase within DNA + formaldehyde + CO2 + succinate [generic compartment 1]. Genes: CC_0009. EC 1.14.11.33
